Gluconeogenesis in Halomonas aestuarii

Class: Carbohydrate biosynthesis. Proteins placed by automatic annotation (unreviewed entries).

Member: pyruvate, water dikinase (EC 2.7.9.2). Genes: BOX17_00150 (A0A1J0VBW4)
  pyruvate + ATP + H2O = phosphoenolpyruvate + AMP + phosphate + 2 H(+) [RHEA:11364]
Member: glucose-6-phosphate isomerase (EC 5.3.1.9). Genes: pgi (BOX17_03270, A0A1J0VDH2), pgi (BOX17_08465, A0A1J0VG30)
  alpha-D-glucose 6-phosphate = beta-D-fructose 6-phosphate [RHEA:11816]
Member: triose-phosphate isomerase (EC 5.3.1.1). Genes: tpiA (BOX17_08625, A0A1J0VG39)
  D-glyceraldehyde 3-phosphate = dihydroxyacetone phosphate [RHEA:18585]
Member: phosphoenolpyruvate carboxykinase (ATP) (EC 4.1.1.49). Genes: pckA (BOX17_03490, A0A1J0VDP4)
  oxaloacetate + ATP = phosphoenolpyruvate + ADP + CO2 [RHEA:18617]
